# Vitamin B6 metabolism - Nitrosococcus oceani
KEGG pathway noc00750
Organism: Nitrosococcus oceani (Prokaryotes > Bacteria > other Gammaproteobacteria > Nitrosococcus)
The steps and any description are KEGG's general ones. This genome's genes are matched to them by orthology.
Class: Metabolism > Metabolism of cofactors and vitamins

Pyridoxal phosphate biosynthesis, erythrose-4P => pyridoxal-P (module M00124, partly present):
(1) D-Erythrose 4-phosphate <=> 4-Phospho-D-erythronate. Reaction R01825. No gene is listed for this step.
(2) 4-Phospho-D-erythronate <=> 2-Oxo-3-hydroxy-4-phosphobutanoate. Reaction R04210. No gene is listed for this step.
(3) 2-Oxo-3-hydroxy-4-phosphobutanoate <=> O-Phospho-4-hydroxy-L-threonine. O-Phospho-4-hydroxy-L-threonine + 2-Oxoglutarate <=> 2-Oxo-3-hydroxy-4-phosphobutanoate + L-Glutamate (R05085, EC 2.6.1.52). Catalysed by phosphoserine aminotransferase: Noc_0172.
(4) O-Phospho-4-hydroxy-L-threonine => 2-Amino-3-oxo-4-phosphonooxybutyrate. O-Phospho-4-hydroxy-L-threonine + NAD+ <=> 2-Amino-3-oxo-4-phosphonooxybutyrate + NADH + H+ (R05681, EC 1.1.1.262). Catalysed by 4-hydroxythreonine-4-phosphate dehydrogenase: Noc_1722.
(5) 2-Amino-3-oxo-4-phosphonooxybutyrate => 3-Amino-2-oxopropyl phosphate. 2-Amino-3-oxo-4-phosphonooxybutyrate <=> 3-Amino-2-oxopropyl phosphate + CO2 (R07406, EC 1.1.1.262). Catalysed by 4-hydroxythreonine-4-phosphate dehydrogenase: Noc_1722.
(6) 3-Amino-2-oxopropyl phosphate => Pyridoxine phosphate. 3-Amino-2-oxopropyl phosphate + 1-Deoxy-D-xylulose 5-phosphate <=> Pyridoxine phosphate + Orthophosphate + 2 H2O (R05838, EC 2.6.99.2). Catalysed by pyridoxine 5-phosphate synthase: Noc_0795.
(7) Pyridoxine phosphate => Pyridoxal phosphate. Reaction R00278. No gene is listed for this step.

Further reactions:
O-Phospho-4-hydroxy-L-threonine => 4-Hydroxy-L-threonine. O-Phospho-4-hydroxy-L-threonine + H2O <=> 4-Hydroxy-L-threonine + Orthophosphate (R05086, EC 4.2.3.1). Catalysed by threonine synthase: Noc_2453.
